Organism: Thermoplasmatales archaeon B DKE, genome GCA_016806715.1 (Thermoplasmatota); 2 of 8 orthologous groups of one pathway present.

- SNZ1, Pyridoxal 5'-phosphate synthase subunit PdxS (COG0214; EC 4.3.3.6): Thermo_00382 (QRF74889.1, 338 aa)
- SNZ2, Pyridoxal 5'-phosphate synthase subunit PdxT (glutamine amidotransferase) (COG0311; EC 4.3.3.6): Thermo_01052 (QRF75548.1, 203 aa)
Not found in this genome: PdxB (COG1052), dxs (COG1154), pdxA (COG1995), pdxJ (COG0854), pdxK (COG2240), pdxH (COG0259)

Pathway or system: Pyridoxal phosphate biosynthesis.
